Organism: Modestobacter caceresii. Proteins placed by automatic annotation (unreviewed entries).

Member: glycerol-3-phosphate dehydrogenase [NAD(P)(+)] (EC 1.1.1.94); glycerol-3-phosphate dehydrogenase (NAD(+)) (EC 1.1.1.8). Genes: gpsA (IN07_21535, A0A098Y2C7)
  sn-glycerol 3-phosphate + NAD(+) = dihydroxyacetone phosphate + NADH + H(+) [RHEA:11092]
  sn-glycerol 3-phosphate + NADP(+) = dihydroxyacetone phosphate + NADPH + H(+) [RHEA:11096]

Pathway: glycerophospholipid metabolism (membrane lipid metabolism) in Modestobacter caceresii.
